Organism: Aegilops tauschii
Source: MapMan bin assignment (PLAZA 5.0)

Phase (11):
AET1Gv20864300, AET2Gv20125300, AET2Gv20365200, AET2Gv20365300, AET2Gv20773700, AET4Gv20470100, AET5Gv20728600, AET6Gv20376800, AET6Gv20562600, AET7Gv20073300, AET7Gv20661600

Phase (8):
AET2Gv20141500, AET2Gv20517400, AET2Gv20614000, AET2Gv20614100, AET3Gv20976400, AET5Gv20664400, AET6Gv20160900, AET7Gv20177900

MapMan bin: Carbohydrate metabolism > oxidative pentose phosphate pathway
Identifier: 3.9
Parent bin: Carbohydrate metabolism
Child terms with annotated genes: Carbohydrate metabolism > oxidative pentose phosphate pathway > oxidative phase (11); Carbohydrate metabolism > oxidative pentose phosphate pathway > non-oxidative phase (8)
